# RNA processing > RNA surveillance > exosome complex > EXO9 core complex > component RRP4

Organism: Davidia involucrata
Source: MapMan bin assignment (PLAZA 5.0)

Genes assigned to this bin (1):
- Dinv32970

Identifier: 16.4.1.1.7
Parent bin: RNA processing > RNA surveillance > exosome complex > EXO9 core complex
